Organism: Aquirhabdus parva HYN0046, genome GCF_003351745.1 (Gammaproteobacteria); 12 of 12 orthologous groups of one pathway present.

- ArgA, N-acetylglutamate synthase (COG1246; EC 2.3.1.1): HYN46_RS02020 (WP_114897872.1, 449 aa), HYN46_RS06360 (WP_114898592.1, 144 aa)
- ArgJ, Glutamate N-acetyltransferase (ornithine transacetylase) (COG1364; EC 2.3.1.1;EC 2.3.1.35): HYN46_RS07180 (WP_114898738.1, 406 aa)
- ArgB, N-acetylglutamate kinase (COG0548; EC 2.7.2.8): HYN46_RS02020 (WP_114897872.1, 449 aa), HYN46_RS10320 (WP_114899307.1, 302 aa)
- ArgC, N-acetyl-gamma-glutamylphosphate reductase (COG0002; EC 1.2.1.38): HYN46_RS04120 (WP_114898224.1, 368 aa)
- ArgD, Acetylornithine aminotransferase (COG0160; EC 2.6.1.11): HYN46_RS00445 (WP_114897611.1, 447 aa), HYN46_RS05880 (WP_114898512.1, 458 aa)
- ArgD, Acetylornithine aminotransferase (COG4992; EC 2.6.1.11;EC 2.6.1.17): HYN46_RS04685 (WP_114898314.1, 407 aa), HYN46_RS13730 (WP_114899907.1, 381 aa), HYN46_RS13735 (WP_114899908.1, 447 aa)
- ArgE, Acetylornithine deacetylase (COG0624; EC 3.5.1.16): HYN46_RS02010 (WP_228254859.1, 395 aa), HYN46_RS11155 (WP_114899460.1, 375 aa)
- CarA, Carbamoylphosphate synthase small subunit (COG0505; EC 6.3.5.5): HYN46_RS10240 (WP_114899291.1, 386 aa)
- CarB, Carbamoylphosphate synthase large subunit (COG0458; EC 6.3.5.5): HYN46_RS10245 (WP_114899292.1, 1076 aa)
- ArgF, Ornithine carbamoyltransferase (COG0078; EC 2.1.3.3): HYN46_RS07520 (WP_114898803.1, 309 aa)
- ArgG, Argininosuccinate synthase (COG0137; EC 6.3.4.5): HYN46_RS09865 (WP_114899227.1, 406 aa)
- ArgH, Argininosuccinate lyase (COG0165; EC 4.3.2.1): HYN46_RS01735 (WP_228254922.1, 458 aa)

Pathway or system: Arginine biosynthesis.
